Glutathione biosynthesis in Lampropedia hyalina DSM 16112

Class: Sulfur metabolism. Proteins placed by automatic annotation (unreviewed entries).

Sub-pathway: glutathione from L-cysteine and L-glutamate
Step 2 of 2: glutathione synthase (EC 6.3.2.3). Genes: gshB (SAMN02745117_02664, A0A1M5ETL3)
  gamma-L-glutamyl-L-cysteine + glycine + ATP = glutathione + ADP + phosphate + H(+) [RHEA:13557]
